Carbohydrates and related molecules in Caloramator quimbayensis USBA 833
Subsystem of EMBL GEMs Caloramator quimbayensis USBA 833, a genome-scale metabolic model of Caloramator quimbayensis USBA 833. It holds 6 reactions and 4 genes.
The model file names no subsystems; reactions are grouped by the subsystem or pathway that their identifiers have in BiGG, VMH, KEGG or MetaCyc, so a group may be only a fragment of its pathway.

1. Galactarate dehydratase (GALCTD_1), EC 4.2.1.42
   D Galactarate → H2O + 5 Dehydro 4 deoxy D glucarate  (cytosol)
   Genes: WP_078696022.1

2. 5 dehydro 4 deoxyglucarate aldolase (GLCRAL_1), EC 4.1.2.20
   5 Dehydro 4 deoxy D glucarate → Pyruvate + 2 Hydroxy 3 oxopropanoate  (cytosol)

3. 2 hydroxy 3 oxopropionate reductase  NAD (HOXPRx), EC 1.1.1, 1.1.1.60
   (R)-Glycerate + Nicotinamide adenine dinucleotide ⇌ H+ + Nicotinamide adenine dinucleotide - reduced + 2 Hydroxy 3 oxopropanoate  (cytosol)

4. Glucarate dehydratase (GLCRD_1), EC 4.2.1.40
   D-Glucarate → H2O + 5 Dehydro 4 deoxy D glucarate  (cytosol)
   Genes: WP_078696018.1

5. B phosphoglucomutase (PGMT_B), EC 5.4.2.6
   Beta D glucose 6 phosphate ⇌ Beta D Glucose 1 phosphate  (cytosol)
   Genes: WP_078695823.1

6. Salicin 6 phosphate glucohydrolase (S6PG), EC 3.2.1.86
   H2O + Salicin 6-phosphate → D-Glucose 6-phosphate + 2 Hydroxymethyl phenol  (cytosol)
   Genes: WP_078696657.1